PCDHB11: predicted functional interactions
Reactome functional interaction network. Organism: Homo sapiens.

PCDHB11 has a predicted functional interaction (classifier score) with PCDHB9 (0.90).